# Protein biosynthesis > translation initiation > Pre-Initiation Complex (PIC) module > eIF2 Met-tRNA binding factor activity > eIF2 Met-tRNA binding factor complex > component eIF2-beta

Organism: Prasinoderma coloniale
Source: MapMan bin assignment (PLAZA 5.0)

Genes assigned to this bin (1):
- PRCOL_00005604

Identifier: 17.4.1.2.1.2
Parent bin: Protein biosynthesis > translation initiation > Pre-Initiation Complex (PIC) module > eIF2 Met-tRNA binding factor activity > eIF2 Met-tRNA binding factor complex
